# transport > potassium;protein

Organism: Chlamydomonas reinhardtii
Source: MapMan bin assignment (MapMan 3, JGI v5.5)

transport > potassium;protein > postranslational modification (1):
- CHLRE_07g329882v5 (uncharacterized protein)

Parent bin: transport
Child terms with annotated genes: transport > potassium;protein > postranslational modification (1)
